L-proline degradation into L-glutamate in Pseudomonas oryzae

Class: Amino-acid degradation. Proteins placed by automatic annotation (unreviewed entries).

Sub-pathway: L-glutamate from L-proline
Step 2 of 2: L-glutamate gamma-semialdehyde dehydrogenase (EC 1.2.1.88); proline dehydrogenase (EC 1.5.5.2). Genes: SAMN05216221_0220 (A0A1H1LM88)
  L-glutamate 5-semialdehyde + NAD(+) + H2O = L-glutamate + NADH + 2 H(+) [RHEA:30235]
  L-proline + a quinone = (S)-1-pyrroline-5-carboxylate + a quinol + H(+) [RHEA:23784]
